Organism: Brassica oleracea
Source: MapMan bin assignment (PLAZA 5.0)

Genes assigned to this bin (7):
BolC7t42573H, BolC8t50400H, BolC2t08845H, BolC8t49820H, BolC5t30945H, BolC6t36845H, BolC4t25628H

MapMan bin: Protein homeostasis > ubiquitin-proteasome system > ubiquitin-fold protein conjugation > ubiquitin conjugation (ubiquitylation) > polyubiquitination > Ubc13-Uev1 conjugating E2 complex > component Uev1
Identifier: 19.2.2.1.5.1.2
Parent bin: Protein homeostasis > ubiquitin-proteasome system > ubiquitin-fold protein conjugation > ubiquitin conjugation (ubiquitylation) > polyubiquitination > Ubc13-Uev1 conjugating E2 complex
